Tricarboxylic acid cycle in Phenylobacterium zucineum HLK1

Class: Carbohydrate metabolism. Proteins placed by automatic annotation (unreviewed entries).

Sub-pathway: isocitrate from oxaloacetate
Step 1 of 2: citrate synthase (unknown stereospecificity) (EC 2.3.3.16); citrate (Si)-synthase (EC 2.3.3.1). Genes: PHZ_c1765 (B4RBX9), gltA (PHZ_c0162, B4RCH7)
  oxaloacetate + acetyl-CoA + H2O = citrate + CoA + H(+) [RHEA:16845]
Step 2 of 2: aconitate hydratase (EC 4.2.1.3); 2-methylisocitrate dehydratase (EC 4.2.1.99). Genes: acnA (PHZ_c0141, B4RCF6)
  citrate = D-threo-isocitrate [RHEA:10336]
  (2S,3R)-3-hydroxybutane-1,2,3-tricarboxylate = 2-methyl-cis-aconitate + H2O [RHEA:17941]

Sub-pathway: succinate from succinyl-CoA (ligase route)
Step 1 of 1: succinate--CoA ligase (ADP-forming) (EC 6.2.1.5); succinate--CoA ligase (GDP-forming) (EC 6.2.1.4). Genes: sucD (PHZ_c0159, B4RCH4)
  succinate + ATP + CoA = succinyl-CoA + ADP + phosphate [RHEA:17661]
  GTP + succinate + CoA = succinyl-CoA + GDP + phosphate [RHEA:22120]

Sub-pathway: fumarate from succinate (eukaryal route)
Step 1 of 1: succinate dehydrogenase (EC 1.3.5.1). Genes: sdhA (PHZ_c0212, B4RD22), sdhB (PHZ_c0213, B4RD23)
  a quinone + succinate = fumarate + a quinol [RHEA:40523]

Sub-pathway: (S)-malate from fumarate
Step 1 of 1: fumarate hydratase (EC 4.2.1.2). Genes: fumC (PHZ_c0784, B4RG74)
  (S)-malate = fumarate + H2O [RHEA:12460]

Not placed at a step:
Other members. Genes: PHZ_c0163 (B4RCH8), PHZ_c0211 (B4RD21)
